Organism: Blastococcus aurantiacus. Proteins placed by automatic annotation (unreviewed entries).

Sub-pathway: dimethylallyl diphosphate from (2E)-4-hydroxy-3-methylbutenyl diphosphate
Step 1 of 1: 4-hydroxy-3-methylbut-2-enyl diphosphate reductase (EC 1.17.7.4). Genes: ispH (SAMN05660662_1541, A0A1G7JIV0)
  dimethylallyl diphosphate + 2 oxidized [2Fe-2S]-[ferredoxin] + H2O = (2E)-4-hydroxy-3-methylbut-2-enyl diphosphate + 2 reduced [2Fe-2S]-[ferredoxin] + 2 H(+) [RHEA:24825]
  isopentenyl diphosphate + 2 oxidized [2Fe-2S]-[ferredoxin] + H2O = (2E)-4-hydroxy-3-methylbut-2-enyl diphosphate + 2 reduced [2Fe-2S]-[ferredoxin] + 2 H(+) [RHEA:24488]

Not placed at a step:
Other members. Genes: SAMN05660662_1195 (A0A1G7IYB6)

Pathway: dimethylallyl diphosphate biosynthesis (isoprenoid biosynthesis) in Blastococcus aurantiacus.
